Peptidoglycan biosynthesis - Basfia succiniciproducens
KEGG pathway bsun00550
Organism: Basfia succiniciproducens (Prokaryotes > Bacteria > other Gammaproteobacteria > Basfia)
The steps and any description are KEGG's general ones. This genome's genes are matched to them by orthology.
Class: Metabolism > Glycan biosynthesis and metabolism

Reactions:
  UDP-N-acetyl-alpha-D-glucosamine => UDP-N-acetyl-3-(1-carboxyvinyl)-D-glucosamine. Phosphoenolpyruvate + UDP-N-acetyl-alpha-D-glucosamine <=> UDP-N-acetyl-3-(1-carboxyvinyl)-D-glucosamine + Orthophosphate (R00660, EC 2.5.1.7). Catalysed by UDP-N-acetylglucosamine 1-carboxyvinyltransferase: A4G13_05855.
  UDP-N-acetyl-3-(1-carboxyvinyl)-D-glucosamine => UDP-N-acetylmuramate. UDP-N-acetylmuramate + NAD+ <=> UDP-N-acetyl-3-(1-carboxyvinyl)-D-glucosamine + NADH + H+ (R03191, EC 1.3.1.98). Catalysed by UDP-N-acetylmuramate dehydrogenase: A4G13_08960.
  UDP-N-acetylmuramate => UDP-N-acetylmuramoyl-L-alanine. ATP + UDP-N-acetylmuramate + L-Alanine <=> ADP + Orthophosphate + UDP-N-acetylmuramoyl-L-alanine (R03193, EC 6.3.2.8). Catalysed by UDP-N-acetylmuramate--alanine ligase: A4G13_05670.
  UDP-N-acetylmuramoyl-L-alanine => UDP-N-acetylmuramoyl-L-alanyl-D-glutamate. ATP + UDP-N-acetylmuramoyl-L-alanine + D-Glutamate <=> ADP + Orthophosphate + UDP-N-acetylmuramoyl-L-alanyl-D-glutamate (R02783, EC 6.3.2.9). Catalysed by UDP-N-acetylmuramoylalanine--D-glutamate ligase: murD (A4G13_05685).
  UDP-N-acetylmuramoyl-L-alanyl-gamma-D-glutamyl-L-lysine + D-Alanyl-D-alanine => UDPMurNAc(oyl-L-Ala-D-gamma-Glu-L-Lys-D-Ala-D-Ala). ATP + UDP-N-acetylmuramoyl-L-alanyl-gamma-D-glutamyl-L-lysine + D-Alanyl-D-alanine <=> ADP + Orthophosphate + UDPMurNAc(oyl-L-Ala-D-gamma-Glu-L-Lys-D-Ala-D-Ala) (R04573, EC 6.3.2.10). Catalysed by UDP-N-acetylmuramoyl-tripeptide--D-alanyl-D-alanine ligase: murF (A4G13_05695).
  UDPMurNAc(oyl-L-Ala-D-gamma-Glu-L-Lys-D-Ala-D-Ala) + di-trans,poly-cis-Undecaprenyl phosphate => MurAc(oyl-L-Ala-D-gamma-Glu-L-Lys-D-Ala-D-Ala)-diphospho-undecaprenol. UDPMurNAc(oyl-L-Ala-D-gamma-Glu-L-Lys-D-Ala-D-Ala) + di-trans,poly-cis-Undecaprenyl phosphate <=> UMP + MurAc(oyl-L-Ala-D-gamma-Glu-L-Lys-D-Ala-D-Ala)-diphospho-undecaprenol (R05629, EC 2.7.8.13). Catalysed by phospho-N-acetylmuramoyl-pentapeptide-transferase: A4G13_05690.
  MurAc(oyl-L-Ala-D-gamma-Glu-L-Lys-D-Ala-D-Ala)-diphospho-undecaprenol => Undecaprenyl-diphospho-N-acetylmuramoyl-(N-acetylglucosamine)-L-alanyl-gamma-D-glutamyl-L-lysyl-D-alanyl-D-alanine. MurAc(oyl-L-Ala-D-gamma-Glu-L-Lys-D-Ala-D-Ala)-diphospho-undecaprenol + UDP-N-acetyl-alpha-D-glucosamine <=> Undecaprenyl-diphospho-N-acetylmuramoyl-(N-acetylglucosamine)-L-alanyl-gamma-D-glutamyl-L-lysyl-D-alanyl-D-alanine + UDP (R05662, EC 2.4.1.227). Catalysed by UDP-N-acetylglucosamine--N-acetylmuramyl-(pentapeptide) pyrophosphoryl-undecaprenol N-acetylglucosamine transferase: A4G13_05675.
  UDP-N-acetylmuramoyl-L-alanyl-D-glutamate => UDP-N-acetylmuramoyl-L-alanyl-gamma-D-glutamyl-meso-2,6-diaminopimelate. ATP + UDP-N-acetylmuramoyl-L-alanyl-D-glutamate + meso-2,6-Diaminoheptanedioate <=> ADP + Orthophosphate + UDP-N-acetylmuramoyl-L-alanyl-gamma-D-glutamyl-meso-2,6-diaminopimelate (R02788, EC 6.3.2.13). Catalysed by UDP-N-acetylmuramoyl-L-alanyl-D-glutamate--2,6-diaminopimelate ligase: A4G13_05700.
  UDP-N-acetylmuramoyl-L-alanyl-gamma-D-glutamyl-meso-2,6-diaminopimelate + D-Alanyl-D-alanine => UDP-N-acetylmuramoyl-L-alanyl-D-glutamyl-6-carboxy-L-lysyl-D-alanyl-D-alanine. ATP + UDP-N-acetylmuramoyl-L-alanyl-gamma-D-glutamyl-meso-2,6-diaminopimelate + D-Alanyl-D-alanine <=> ADP + Orthophosphate + UDP-N-acetylmuramoyl-L-alanyl-D-glutamyl-6-carboxy-L-lysyl-D-alanyl-D-alanine (R04617, EC 6.3.2.10). Catalysed by UDP-N-acetylmuramoyl-tripeptide--D-alanyl-D-alanine ligase: murF.
  UDP-N-acetylmuramoyl-L-alanyl-D-glutamyl-6-carboxy-L-lysyl-D-alanyl-D-alanine + di-trans,poly-cis-Undecaprenyl phosphate => Undecaprenyl-diphospho-N-acetylmuramoyl-L-alanyl-D-glutamyl-meso-2,6-diaminopimeloyl-D-alanyl-D-alanine. UDP-N-acetylmuramoyl-L-alanyl-D-glutamyl-6-carboxy-L-lysyl-D-alanyl-D-alanine + di-trans,poly-cis-Undecaprenyl phosphate <=> UMP + Undecaprenyl-diphospho-N-acetylmuramoyl-L-alanyl-D-glutamyl-meso-2,6-diaminopimeloyl-D-alanyl-D-alanine (R05630, EC 2.7.8.13). Catalysed by phospho-N-acetylmuramoyl-pentapeptide-transferase: A4G13_05690.
  Undecaprenyl-diphospho-N-acetylmuramoyl-L-alanyl-D-glutamyl-meso-2,6-diaminopimeloyl-D-alanyl-D-alanine => Undecaprenyl-diphospho-N-acetylmuramoyl-(N-acetylglucosamine)-L-alanyl-D-glutamyl-meso-2,6-diaminopimeloyl-D-alanyl-D-alanine. Undecaprenyl-diphospho-N-acetylmuramoyl-L-alanyl-D-glutamyl-meso-2,6-diaminopimeloyl-D-alanyl-D-alanine + UDP-N-acetyl-alpha-D-glucosamine <=> Undecaprenyl-diphospho-N-acetylmuramoyl-(N-acetylglucosamine)-L-alanyl-D-glutamyl-meso-2,6-diaminopimeloyl-D-alanyl-D-alanine + UDP (R05032, EC 2.4.1.227). Catalysed by UDP-N-acetylglucosamine--N-acetylmuramyl-(pentapeptide) pyrophosphoryl-undecaprenol N-acetylglucosamine transferase: A4G13_05675.
  UDP-N-acetyl-3-(1-carboxyvinyl)-D-glucosamine => UDP-N-acetylmuramate. UDP-N-acetylmuramate + NADP+ <=> UDP-N-acetyl-3-(1-carboxyvinyl)-D-glucosamine + NADPH + H+ (R03192, EC 1.3.1.98). Catalysed by UDP-N-acetylmuramate dehydrogenase: A4G13_08960.
  D-Alanine <=> D-Alanyl-D-alanine. ATP + 2 D-Alanine <=> ADP + Orthophosphate + D-Alanyl-D-alanine (R01150, EC 6.3.2.4). Catalysed by D-alanine-D-alanine ligase: A4G13_05665.
  trans,trans-Farnesyl diphosphate => di-trans,poly-cis-Undecaprenyl diphosphate. trans,trans-Farnesyl diphosphate + 8 Isopentenyl diphosphate <=> di-trans,poly-cis-Undecaprenyl diphosphate + 8 Diphosphate (R06447, EC 2.5.1.31). Catalysed by undecaprenyl diphosphate synthase: A4G13_06930.

Other genes on the map:
  A4G13_05290: monofunctional biosynthetic peptidoglycan transglycosylase [K03814; EC 2.4.99.28]
  A4G13_07145: penicillin-binding protein [K05366; EC 2.4.99.28, 3.4.16.4]
  A4G13_04185: penicillin-binding protein 1B [K05365; EC 2.4.99.28, 3.4.16.4]
  A4G13_06445: penicillin-binding protein 2 [K05515; EC 3.4.16.4]
  A4G13_05705: peptidoglycan synthase [K03587; EC 3.4.16.4]
  A4G13_06460: serine-type D-Ala-D-Ala carboxypeptidase [K07258; EC 3.4.16.4]
  A4G13_02575: serine-type D-Ala-D-Ala carboxypeptidase [K07259; EC 3.4.16.4, 3.4.21.-]
